# cAMP signaling pathway - Ictidomys tridecemlineatus (thirteen-lined ground squirrel)
KEGG pathway iti04024
Organism: Ictidomys tridecemlineatus (thirteen-lined ground squirrel) (Eukaryotes > Animals > Mammals > Rodents)
Projected from a reference pathway through KEGG orthologs, so not all of it need apply to this organism.
Class: Environmental Information Processing > Signal transduction

[Interactions and regulation (reference wiring, genes placed by orthology)]
* Prostaglandin I2 activates Adrb1 group (Adrb1, Adrb2, Drd1, Drd5, Adora2a, Htr4, Htr6, Ptger2, Adcyap1r1, Crhr1, Crhr2, Lhcgr, Tshr, Mc2r, Glp1r, Gpr119, Fshr, Gipr, Npr1).
* Adrb1 group activates 101967288 [GNAS]/101971027 [GNAS].
* 101967288 [GNAS]/101971027 [GNAS] activates Adcy1 group (Adcy1, Adcy2, Adcy3, Adcy4, Adcy5, Adcy6, Adcy7, Adcy8, Adcy9).
* Adcy1 group activates 3',5'-Cyclic AMP.
* 3',5'-Cyclic AMP activates Hcn2/Hcn4, Cnga1 group (Cnga1, Cnga2, Cnga3, Cnga4, Cngb1, Cngb3), Rapgef3/Rapgef4, Prkaca/Prkacb and Popdc1/Popdc2/Popdc3.
* Rapgef3/Rapgef4 activates Rras/Rras2, Mapk8/Mapk10/Mapk9 and Rap1a/Rap1b/101962074 [RAP1B].
* Rras/Rras2 activates Pld2/Pld1 and Plce1.
* Plce1 activates Diacylglycerol and D-myo-Inositol 1,4,5-trisphosphate.
* Pld2/Pld1 activates Phosphatidate.
* Rap1a/Rap1b/101962074 [RAP1B] activates Plce1, Tiam1, Vav2/Vav1/Vav3, Arap3, Afdn, Pik3cb group (Pik3cb, Pik3ca, Pik3cd, Pik3r1, Pik3r2, Pik3r3, 101962660 [PIK3CA_B_D], 101965906 [PIK3CA_B_D], 101968896 [PIK3CA_B_D]), Braf and Raf1.
* Vav2/Vav1/Vav3 activates Rac1/Rac2/Rac3.
* Rac1/Rac2/Rac3 activates Pak1.
* Tiam1 activates Rac1/Rac2/Rac3.
* Arap3 inhibits Rhoa/101959358 [RHOA]/101971159 [RHOA].
* Braf activates Map2k1/Map2k2 by phosphorylation.
* Map2k1/Map2k2 activates Mapk3/Mapk1 by phosphorylation.
* Mapk3/Mapk1 activates Creb1 group (Creb1, Creb3l1, Creb3l2, Creb3l3, Creb3l4, Creb3, Creb5) by phosphorylation.
* Creb1 group induces expression of Bdnf, Fos and Jun.
* Raf1 activates Map2k1/Map2k2 by phosphorylation.
* Pik3cb group indirectly activates Akt2/Akt1/Akt3.
* Prkaca/Prkacb activates Sox9 and Orai1.
* Prkaca/Prkacb inhibits Bad, Rhoa/101959358 [RHOA]/101971159 [RHOA], Nfatc1, Gli3 and Raf1 by phosphorylation.
* Prkaca/Prkacb activates Ppp1r1b, the complex of Ep300/Crebbp + Creb1 group, the complex of Nfkb1/Rela + Nfkbia, Ppara, Pln, Ryr2, Grin1 group (Grin1, Grin2a, Grin2b, Grin2c, Grin2d, Grin3a, Grin3b), Gria1 group (Gria1, Gria2, Gria3, Gria4), Cftr, Fxyd1, Slc9a1, Atp2b2 group (Atp2b2, Atp2b4, Atp2b3, Atp2b1), Cacna1c group (Cacna1c, Cacna1d, Cacna1f, Cacna1s), Pde3a group (Pde3a, Pde3b, Pde4b, Pde4a, Pde4c, Pde4d, Pde10a), Lipe and Tnni3 by phosphorylation.
* Ppp1r1b inhibits Ppp1cb/Ppp1cc/Ppp1ca.
* Ppp1cb/Ppp1cc/Ppp1ca inhibits Creb1 group.
* Gli3 induces expression of Gli1, Ptch1 and Hhip.
* Nfatc1 induces expression of F2r.
* Ppara induces expression of Acox3/Acox1.
* Sox9 induces expression of Amh.
* Rhoa/101959358 [RHOA]/101971159 [RHOA] activates Rock1/Rock2.
* Rock1/Rock2 inhibits Ppp1r12a by phosphorylation.
* Ppp1r12a inhibits Myl9 by dephosphorylation.
* Fxyd1 binds Atp1a1 group (Atp1a1, Atp1a3, Atp1a2, Atp1b2, Atp1b3, Atp1b1, Atp1b4, Fxyd2, 101966280 [ATP1A]).
* Popdc1/Popdc2/Popdc3 binds Kcnk2.
* Oleoylethanolamide activates Adrb1 group.
* L-Adrenaline activates Adrb1 group and Adrb2 group (Adrb2, Htr1b, Htr1d, Htr1e, Htr1f, Htr1a, Chrm1, Chrm2, Drd2, Gabbr2, Gabbr1, Adora1, Ednra, Npy1r, Sstr1, Sstr2, Sstr5, Hcar1, Sucnr1, Ptger3, Oxtr, Ghsr, 101978400 [HCAR2_3]).
* Adrb2 group activates Gnai3/Gnai1/Gnai2.
* Gnai3/Gnai1/Gnai2 inhibits Adcy1 group.
* Vip activates Adrb1 group.
* Gcg activates Adrb1 group.
* Gpha2/Gphb5 activates Adrb1 group.
* L-Noradrenaline activates Adrb1 group and Adrb2 group.
* Cga/Tshb activates Adrb1 group.
* Gip activates Adrb1 group.
* Nppa activates Adrb1 group.
* Crh activates Adrb1 group.
* Cga/Fshb activates Adrb1 group.
* Adcyap1 activates Adrb1 group.
* Pomc activates Adrb1 group.
* Cga/Lhb activates Adrb1 group.
* Serotonin activates Adrb1 group and Adrb2 group.
* HCO3- activates Adcy10/101955741 [ADCY10]/101962750 [ADCY10].
* Adcy10/101955741 [ADCY10]/101962750 [ADCY10] activates 3',5'-Cyclic AMP.
* Calcium cation activates Adcy10/101955741 [ADCY10]/101962750 [ADCY10].
* Dopamine activates Adrb1 group and Adrb2 group.
* 3-Hydroxyoctanoate activates Adrb2 group.
* 4-Aminobutanoate activates Adrb2 group.
* Edn1/Edn3 activates Adrb2 group.
* (S)-Lactate activates Adrb2 group.
* Sst activates Adrb2 group.
* Adenosine activates Adrb1 group and Adrb2 group.
* Acetylcholine activates Adrb2 group.
* (R)-3-Hydroxybutanoate activates Adrb2 group.
* Succinate activates Adrb2 group.
* Prostaglandin E2 activates Adrb1 group and Adrb2 group.
* Npy activates Adrb2 group.
* Ghrl activates Adrb2 group.
* Calcium cation activates Calm1 group (Calm1, Calml6, Calm2, Calml4, Calml5, Calm3, 101975217 [CALM], 101976513 [CALM]).
* Calm1 group activates Adcy1 group.
* Camk2b group (Camk2b, Camk2a, Camk2g, Camk2d, Camk4) inhibits Adcy1 group.
* Camk2b group inhibits Pde3a group by phosphorylation.
* Nfkb1/Rela induces expression of Amh.

[Genes]
* Acox3 (101963198): peroxisomal acyl-coenzyme A oxidase 3 [K00232; EC 1.3.3.6]
* Acox1 (101965362): peroxisomal acyl-coenzyme A oxidase 1 isoform X1 [K00232; EC 1.3.3.6]
* 101962660: phosphatidylinositol-4,5-bisphosphate 3-kinase catalytic subunit alpha/beta/delta [K00922; EC 2.7.1.153]
* 101965906: phosphatidylinositol-4,5-bisphosphate 3-kinase catalytic subunit alpha/beta/delta [K00922; EC 2.7.1.153]
* 101968896: phosphatidylinositol-4,5-bisphosphate 3-kinase catalytic subunit alpha/beta/delta [K00922; EC 2.7.1.153]
* Pik3cb (101970750): phosphatidylinositol 4,5-bisphosphate 3-kinase catalytic subunit beta isoform [K00922; EC 2.7.1.153]
* Pik3ca (101976353): phosphatidylinositol 4,5-bisphosphate 3-kinase catalytic subunit alpha isoform [K00922; EC 2.7.1.153]
* Pik3cd (101978230): phosphatidylinositol 4,5-bisphosphate 3-kinase catalytic subunit delta isoform isoform X1 [K00922; EC 2.7.1.153]
* Pld2 (101968854): phospholipase D2 isoform X1 [K01115; EC 3.1.4.4]
* Pld1 (101972224): phospholipase D1 [K01115; EC 3.1.4.4]
* Fxyd2 (101956277): sodium/potassium-transporting ATPase subunit gamma (FXYD domain-containing ion transport regulator 2) [K01538]
* Atp1a1 (101955025): sodium/potassium-transporting ATPase subunit alpha [K01539; EC 7.2.2.13]
* Atp1a3 (101957855): sodium/potassium-transporting ATPase subunit alpha [K01539; EC 7.2.2.13]
* 101966280: sodium/potassium-transporting ATPase subunit alpha [K01539; EC 7.2.2.13]
* Atp1a2 (101966570): sodium/potassium-transporting ATPase subunit alpha [K01539; EC 7.2.2.13]
* Atp1b2 (101957451): sodium/potassium-transporting ATPase subunit beta [K01540]
* Atp1b3 (101962486): sodium/potassium-transporting ATPase subunit beta [K01540]
* Atp1b1 (101975660): sodium/potassium-transporting ATPase subunit beta [K01540]
* Atp1b4 (101977975): sodium/potassium-transporting ATPase subunit beta [K01540]
* Bad (101960598): bcl2-associated agonist of cell death isoform X2 [K02158]
* Calm1 (101967074): calmodulin-1 [K02183]
* Calml6 (101972436): calmodulin-like protein 6 [K02183]
* Calm2 (101972472): calmodulin-2 [K02183]
* 101975217: calmodulin [K02183]
* Calml4 (101975260): calmodulin-like protein 4 isoform X1 [K02183]
* 101976513: calmodulin [K02183]
* Calml5 (101976794): calmodulin-like protein 5 [K02183]
* Calm3 (101978138): calmodulin-3 isoform X2 [K02183]
* Nfkb1 (101972573): nuclear factor NF-kappa-B p105 subunit isoform X2 [K02580]
* Pik3r1 (101962360): phosphatidylinositol 3-kinase regulatory subunit alpha isoform X1 [K02649]
* Pik3r2 (101964684): phosphatidylinositol 3-kinase regulatory subunit beta [K02649]
* Pik3r3 (101972903): phosphatidylinositol 3-kinase regulatory subunit gamma [K02649]
* F2r (101957631): proteinase-activated receptor 1 [K03914]
* Chrm1 (101959071): muscarinic acetylcholine receptor M1 [K04129]
* Chrm2 (101964481): muscarinic acetylcholine receptor M2 [K04130]
* Adrb1 (101977252): beta-1 adrenergic receptor [K04141]
* Adrb2 (101970163): beta-2 adrenergic receptor [K04142]
* Drd1 (101974226): D(1A) dopamine receptor [K04144]
* Drd2 (101958798): D(2) dopamine receptor isoform X1 [K04145]
* Htr1b (101958165): 5-hydroxytryptamine receptor 1 [K04153]
* Htr1d (101962719): 5-hydroxytryptamine receptor 1 [K04153]
* Htr1e (101968622): 5-hydroxytryptamine receptor 1 [K04153]
* Htr1f (101970571): 5-hydroxytryptamine receptor 1 [K04153]
* Htr1a (101971175): 5-hydroxytryptamine receptor 1 [K04153]
* Htr4 (101970455): 5-hydroxytryptamine receptor 4 isoform X2 [K04160]
* Htr6 (101975926): 5-hydroxytryptamine receptor 6 [K04162]
* Ednra (101973724): endothelin-1 receptor [K04197]
* Mc2r (101974962): melanocortin 2 receptor [K04200]
* Npy1r (101967008): neuropeptide Y receptor type 1 [K04204]
* Sstr1 (101971991): somatostatin receptor 1 [K04217]
* Sstr2 (101970393): somatostatin receptor 2 [K04218]
* Sstr5 (101969954): somatostatin receptor 5 [K04221]
* Oxtr (101965658): oxytocin receptor [K04229]
* Fshr (101967470): follicle stimulating hormone receptor [K04247]
* Lhcgr (101967948): lutropin-choriogonadotropic hormone receptor isoform X1 [K04248]
* Tshr (101970892): thyrotropin receptor [K04249]
* Ptger2 (101974140): prostaglandin E receptor 2 [K04259]
* Ptger3 (101969978): prostaglandin E2 receptor EP3 subtype isoform X1 [K04260]
* Adora1 (101965842): adenosine receptor A1 [K04265]
* Adora2a (101959552): adenosine receptor A2a [K04266]
* Ghsr (101958310): growth hormone secretagogue receptor [K04284]
* Prkaca (101963269): cAMP-dependent protein kinase catalytic subunit alpha [K04345; EC 2.7.11.11]
* Prkacb (101967689): cAMP-dependent protein kinase catalytic subunit beta isoform X1 [K04345; EC 2.7.11.11]
* Rapgef4 (101955670): LOW QUALITY PROTEIN: rap guanine nucleotide exchange factor 4 [K04351]
* Rap1a (101961381): ras-related protein Rap-1A isoform X1 [K04353]
* Bdnf (101954451): brain-derived neurotrophic factor isoform X2 [K04355]
* Braf (101971244): serine/threonine-protein kinase B-raf isoform X5 [K04365; EC 2.7.11.1]
* Raf1 (101976082): RAF proto-oncogene serine/threonine-protein kinase isoform X1 [K04366; EC 2.7.11.1]
* Map2k1 (101971364): dual specificity mitogen-activated protein kinase kinase 1 isoform X1 [K04368; EC 2.7.12.2]
* Map2k2 (101974776): dual specificity mitogen-activated protein kinase kinase 2 [K04369; EC 2.7.12.2]
* Mapk3 (101957333): mitogen-activated protein kinase 3 [K04371; EC 2.7.11.24]
* Mapk1 (101970679): mitogen-activated protein kinase 1 [K04371; EC 2.7.11.24]
* Fos (101959407): proto-oncogene c-Fos [K04379]
* Rac1 (101963776): ras-related C3 botulinum toxin substrate 1 [K04392]
* Pak1 (101965040): serine/threonine-protein kinase PAK 1 isoform X1 [K04409; EC 2.7.11.1]
* Mapk8 (101963371): mitogen-activated protein kinase 8 isoform X2 [K04440; EC 2.7.11.24]
* Mapk10 (101976523): mitogen-activated protein kinase 10 isoform X1 [K04440; EC 2.7.11.24]
* Mapk9 (101978549): mitogen-activated protein kinase 9 isoform X2 [K04440; EC 2.7.11.24]
* Nfatc1 (101956975): nuclear factor of activated T-cells, cytoplasmic 1 isoform X1 [K04446]
* Jun (101954731): transcription factor AP-1 [K04448]
* Akt2 (101955522): RAC-beta serine/threonine-protein kinase [K04456; EC 2.7.11.1]
* Akt1 (101969987): RAC-alpha serine/threonine-protein kinase isoform X1 [K04456; EC 2.7.11.1]
* Akt3 (101972098): RAC-gamma serine/threonine-protein kinase isoform X1 [K04456; EC 2.7.11.1]
* Ep300 (101956838): histone acetyltransferase p300 isoform X1 [K04498; EC 2.3.1.48]
* Crebbp (101957668): E1A/CREB-binding protein [K04498; EC 2.3.1.48]
* 101959358: Ras homolog gene family, member A [K04513]
* Rhoa (101966426): transforming protein RhoA [K04513]
* 101971159: Ras homolog gene family, member A [K04513]
* Rock1 (101960012): rho-associated protein kinase 1 isoform X1 [K04514; EC 2.7.11.39]
* Camk2b (101958827): calcium/calmodulin-dependent protein kinase type II subunit beta isoform X1 [K04515; EC 2.7.11.17]
* Camk2a (101963322): calcium/calmodulin-dependent protein kinase type II subunit alpha isoform X1 [K04515; EC 2.7.11.17]
* Camk2g (101968534): calcium/calmodulin-dependent protein kinase type II subunit gamma isoform X6 [K04515; EC 2.7.11.17]
* Camk2d (101974296): calcium/calmodulin-dependent protein kinase type II subunit delta isoform X9 [K04515; EC 2.7.11.17]
* Crhr1 (101961253): corticotropin-releasing factor receptor 1 isoform X4 [K04578]
* Crhr2 (101963376): corticotropin releasing hormone receptor 2 [K04579]
* Gipr (101963084): gastric inhibitory polypeptide receptor [K04580]
* Glp1r (101956327): glucagon-like peptide 1 receptor [K04581]
* Adcyap1r1 (101975656): pituitary adenylate cyclase-activating polypeptide type I receptor [K04587]
* Gabbr2 (101962580): gamma-aminobutyric acid type B receptor [K04615]
* Gabbr1 (101970594): gamma-aminobutyric acid type B receptor [K04615]
* Gnai3 (101957854): guanine nucleotide-binding protein G(i) subunit alpha-3 isoform X1 [K04630]
* Gnai1 (101959882): guanine nucleotide-binding protein G(i) subunit alpha-1 [K04630]
* Gnai2 (101974200): guanine nucleotide-binding protein G(i) subunit alpha-2 isoform X1 [K04630]
* 101967288: guanine nucleotide-binding protein G(s) subunit alpha [K04632]
* 101971027: guanine nucleotide-binding protein G(s) subunit alpha [K04632]
* Amh (101960118): muellerian-inhibiting factor [K04665]
* Nfkbia (101966799): NF-kappa-B inhibitor alpha [K04734]
* Rela (101955316): transcription factor p65 [K04735]
* Cacna1c (101960408): voltage-dependent L-type calcium channel subunit alpha-1C isoform X1 [K04850]
* Cacna1d (101956898): voltage-dependent L-type calcium channel subunit alpha-1D isoform X14 [K04851]
* Cacna1f (101975826): voltage-dependent L-type calcium channel subunit alpha-1F isoform X1 [K04853]
* Cacna1s (101963720): voltage-dependent L-type calcium channel subunit alpha-1S [K04857]
* Kcnk2 (101971060): potassium channel subfamily K member 2 [K04913]
* Cnga1 (101968794): cyclic nucleotide gated channel alpha 1 [K04948]
* Cnga2 (101965783): cyclic nucleotide gated channel alpha 2 [K04949]
* Cnga3 (101966381): cyclic nucleotide gated channel alpha 3 [K04950]
* Cnga4 (101959885): cyclic nucleotide gated channel alpha 4 [K04951]
* Cngb1 (101958061): cyclic nucleotide gated channel beta 1 [K04952]
* Cngb3 (101978596): cyclic nucleotide gated channel beta 3 [K04953]
* Hcn2 (101961271): hyperpolarization activated cyclic nucleotide-gated potassium channel 2 [K04955]
* Hcn4 (101961660): hyperpolarization activated cyclic nucleotide-gated potassium channel 4 [K04957]
* Ryr2 (101956525): ryanodine receptor 2 [K04962]
* Cftr (101972024): cystic fibrosis transmembrane conductance regulator [K05031; EC 5.6.1.6]
* Gria1 (101958290): glutamate receptor 1 isoform X1 [K05197]
* Gria2 (101975335): glutamate receptor 2 isoform X2 [K05198]
* Gria3 (101975462): glutamate receptor 3 isoform X1 [K05199]
* Gria4 (101978028): glutamate receptor 4 [K05200]
* Grin1 (101976382): glutamate receptor ionotropic, NMDA 1 isoform X4 [K05208]
* Grin2a (101976449): glutamate receptor ionotropic, NMDA 2A [K05209]
* Grin2b (101954934): glutamate receptor ionotropic, NMDA 2B isoform X1 [K05210]
* Grin2c (101971140): glutamate receptor ionotropic, NMDA 2C [K05211]
* Grin2d (101975537): glutamate receptor ionotropic, NMDA 2D [K05212]
* Grin3a (101976547): glutamate receptor ionotropic, NMDA 3A isoform X1 [K05213]
* Grin3b (101973170): glutamate receptor ionotropic, NMDA 3B isoform X1 [K05214]
* Edn3 (101972210): endothelin-3 [K05227]
* Pomc (101959600): pro-opiomelanocortin [K05228]
* Npy (101976112): pro-neuropeptide Y [K05232]
* Sst (101969029): somatostatin [K05237]
* Fshb (101972212): follitropin subunit beta [K05250]
* Tshb (101977209): thyrotropin subunit beta [K05251]
* Ghrl (101955699): ghrelin [K05254]
* Crh (101976248): corticoliberin [K05256]
* Gip (101970436): gastric inhibitory polypeptide [K05258]
* Gcg (101954765): glucagon [K05259]
* Adcyap1 (101969146): pituitary adenylate cyclase-activating polypeptide [K05262]
* Vip (101977899): vasoactive intestinal peptide [K05264]
* Abcc4 (101954773): ATP-binding cassette, subfamily C (CFTR/MRP), member 4 [K05673]
* Afdn (101969560): afadin isoform X13 [K05702]
* Vav2 (101958429): LOW QUALITY PROTEIN: guanine nucleotide exchange factor VAV2 [K05730]
* Vav1 (101962974): proto-oncogene vav [K05730]
* Vav3 (101977694): guanine nucleotide exchange factor VAV3 isoform X2 [K05730]
* Tiam1 (101960769): T-lymphoma invasion and metastasis-inducing protein 1 [K05731]
* Slc9a1 (101959950): solute carrier family 9 (sodium/hydrogen exchanger), member 1 [K05742]
* Drd5 (101962448): D(1B) dopamine receptor [K05840]
* Atp2b2 (101954373): plasma membrane calcium-transporting ATPase 2 isoform X1 [K05850; EC 7.2.2.10]
* Atp2b4 (101963823): plasma membrane calcium-transporting ATPase 4 isoform X5 [K05850; EC 7.2.2.10]
* Atp2b3 (101963969): plasma membrane calcium-transporting ATPase 3 isoform X4 [K05850; EC 7.2.2.10]
* Atp2b1 (101974191): plasma membrane calcium-transporting ATPase 1 isoform X1 [K05850; EC 7.2.2.10]
* Pln (101977214): cardiac phospholamban [K05852]
* Atp2a3 (101954393): sarcoplasmic/endoplasmic reticulum calcium ATPase 3 isoform X2 [K05853; EC 7.2.2.10]
* Atp2a1 (101962754): sarcoplasmic/endoplasmic reticulum calcium ATPase 1 isoform X1 [K05853; EC 7.2.2.10]
* Atp2a2 (101963145): sarcoplasmic/endoplasmic reticulum calcium ATPase 2 isoform X2 [K05853; EC 7.2.2.10]
* Plce1 (101975344): 1-phosphatidylinositol 4,5-bisphosphate phosphodiesterase epsilon-1 isoform X4 [K05860; EC 3.1.4.11]
* Camk4 (101956174): calcium/calmodulin-dependent protein kinase type IV [K05869; EC 2.7.11.17]
* Creb1 (101964691): cyclic AMP-responsive element-binding protein 1 isoform X1 [K05870]
* Ptch1 (101970388): patched 1 [K06225]
* Gli3 (101977238): zinc finger protein GLI3 [K06230]
* Hhip (101978498): hedgehog interacting protein [K06231]
* Ppp1cb (101961510): serine/threonine-protein phosphatase PP1-beta catalytic subunit [K06269; EC 3.1.3.16]
* Ppp1cc (101966333): serine/threonine-protein phosphatase PP1-gamma catalytic subunit [K06269; EC 3.1.3.16]
* Ppp1ca (101974405): serine/threonine-protein phosphatase PP1-alpha catalytic subunit [K06269; EC 3.1.3.16]
* Ppp1r12a (101975444): protein phosphatase 1 regulatory subunit 12A [K06270]
* Lipe (101976389): hormone-sensitive lipase [K07188; EC 3.1.1.79]
* Ppara (101960603): peroxisome proliferator-activated receptor alpha isoform X1 [K07294]
* Rras (101961291): ras-related protein R-Ras [K07829]
* Rras2 (101972956): ras-related protein R-Ras2 [K07830]
* 101962074: Ras-related protein Rap-1B [K07836]
* Rap1b (101969595): ras-related protein Rap-1b [K07836]
* Rac2 (101973902): ras-related C3 botulinum toxin substrate 2 [K07860]
* Rac3 (101960404): ras-related C3 botulinum toxin substrate 3 [K07861]
* Rapgef3 (101973720): Rap guanine nucleotide exchange factor 3 [K08014]
* Adcy1 (101964920): adenylate cyclase type 1 [K08041; EC 4.6.1.1]
* Adcy2 (101968846): adenylate cyclase type 2 isoform X1 [K08042; EC 4.6.1.1]
* Adcy3 (101960649): adenylate cyclase type 3 [K08043; EC 4.6.1.1]
* Adcy4 (101960436): adenylate cyclase type 4 isoform X1 [K08044; EC 4.6.1.1]
* Adcy5 (101977788): adenylate cyclase type 5 isoform X1 [K08045; EC 4.6.1.1]
* Adcy6 (101966810): adenylate cyclase type 6 isoform X1 [K08046; EC 4.6.1.1]
* Adcy7 (101966082): adenylate cyclase type 7 isoform X1 [K08047; EC 4.6.1.1]
* Adcy8 (101954767): adenylate cyclase type 8 isoform X1 [K08048; EC 4.6.1.1]
* Adcy9 (101974517): adenylate cyclase type 9 [K08049; EC 4.6.1.1]
* Hcar1 (101978119): hydroxycarboxylic acid receptor 1 [K08401]
* 101978400: hydroxycarboxylic acid receptor 2/3 [K08402]
* Gpr119 (101965104): glucose-dependent insulinotropic receptor [K08424]
* Lhb (101978140): lutropin subunit beta [K08521]
* Cga (101968327): glycoprotein hormones alpha chain [K08522]
* Creb5 (101959389): cyclic AMP-responsive element-binding protein 5 [K09047]
* Creb3l1 (101959829): cyclic AMP-responsive element-binding protein 3-like protein 1 isoform X2 [K09048]
* Creb3l2 (101964768): cyclic AMP-responsive element-binding protein 3-like protein 2 [K09048]
* Creb3l3 (101975051): cyclic AMP-responsive element-binding protein 3-like protein 3 [K09048]
* Creb3l4 (101977662): cyclic AMP-responsive element-binding protein 3-like protein 4 isoform X1 [K09048]
* Creb3 (101978586): cyclic AMP-responsive element-binding protein 3 [K09048]
* Sucnr1 (101978102): succinate receptor 1 [K10042]
* 101955741: adenylate cyclase 10 [K11265; EC 4.6.1.1]
* 101962750: adenylate cyclase 10 [K11265; EC 4.6.1.1]
* Adcy10 (101977889): adenylate cyclase type 10 isoform X2 [K11265; EC 4.6.1.1]
* Tnni3 (101969739): troponin I, cardiac muscle [K12044]
* Npr1 (101975517): atrial natriuretic peptide receptor 1 isoform X2 [K12323; EC 4.6.1.2]
* Nppa (101958236): natriuretic peptide A [K12334]
* Arap3 (101959706): arf-GAP with Rho-GAP domain, ANK repeat and PH domain-containing protein 3 isoform X1 [K12490]
* Myl9 (101965744): myosin regulatory light polypeptide 9 [K12755]
* Pde4b (101956777): cAMP-specific 3',5'-cyclic phosphodiesterase 4B isoform X3 [K13293; EC 3.1.4.53]
* Pde4a (101963750): cAMP-specific 3',5'-cyclic phosphodiesterase 4A isoform X2 [K13293; EC 3.1.4.53]
* Pde4c (101967021): cAMP-specific 3',5'-cyclic phosphodiesterase 4C [K13293; EC 3.1.4.53]
* Pde4d (101977147): cAMP-specific 3',5'-cyclic phosphodiesterase 4D isoform X1 [K13293; EC 3.1.4.53]
* Pde3b (101973245): LOW QUALITY PROTEIN: cGMP-inhibited 3',5'-cyclic phosphodiesterase B [K13296; EC 3.1.4.17]
* Fxyd1 (101973257): FXYD domain-containing ion transport regulator 1 [K13360]
* Ppp1r1b (101965029): protein phosphatase 1 regulatory subunit 1B [K15494]
* Orai1 (101959434): calcium release-activated calcium channel protein 1 isoform X2 [K16056]
* Edn1 (101977284): endothelin-1 [K16366]
* Gli1 (101970391): zinc finger protein GLI1 [K16797]
* Rock2 (101972773): rho-associated protein kinase 2 isoform X2 [K17388; EC 2.7.11.39]
* Sox9 (101970684): transcription factor SOX9 (SOX group E) [K18435]
* Pde10a (101967734): cAMP and cAMP-inhibited cGMP 3',5'-cyclic phosphodiesterase 10A isoform X6 [K18438; EC 3.1.4.17, 3.1.4.35]
* Pde3a (101971231): cGMP-inhibited 3',5'-cyclic phosphodiesterase A [K19021; EC 3.1.4.17]
* Popdc1 (101975892): blood vessel epicardial substance isoform X3 [K21108]
* Gpha2 (101957933): glycoprotein hormone alpha-2 [K25483]
* Gphb5 (101972559): glycoprotein hormone beta-5 [K25484]
* Popdc2 (101975783): popeye domain-containing protein 2 [K26206]
* Popdc3 (101976559): popeye domain-containing protein 3 [K26207]
